23S rRNA modification in Halosolutus gelatinilyticus SQT-29-1

Genome GCF_023028105.1 (Euryarchaeota); 1 of 12 orthologous groups present.

- RlmE, 23S rRNA U2552 (ribose-2'-O)-methylase RlmE/FtsJ (COG0293; EC 2.1.1.166): MUH00_RS06700 (WP_247003260.1, 277 aa)
Not found in this genome: RlmF (COG3129), RlmH (COG1576), RlmJ (COG2961), RlmK (COG1092), RlmL (COG0116), RlmM (COG2933), RlmN (COG0820), RlhA (COG0826), RluA (COG0564), MrnC (COG1939), YhaM (COG3481)
